Organism: Aedoeadaptatus coxii. Proteins placed by automatic annotation (unreviewed entries).

Sub-pathway: XMP from IMP
Step 1 of 1: IMP dehydrogenase (EC 1.1.1.205). Genes: guaB (HMPREF1863_01637, A0A134ABN8)
  IMP + NAD(+) + H2O = XMP + NADH + H(+) [RHEA:11708]

Pathway: XMP biosynthesis via de novo pathway (purine metabolism) in Aedoeadaptatus coxii.
